phosphatidate biosynthesis (yeast)

Organism: Trifolium pratense
Source: RedcloverCyc enzyme list, placed on PMN pathways by enzyme name (computationally predicted pathway/genome database)

Identifier: PWY-7411
Pathway class: Phospholipid Biosynthesis
Linked pathways: glycerone phosphate -> glycolysis; bisoleoyl phosphatidate -> phospholipid remodeling (phosphatidate) -> diacylglycerol and triacylglycerol biosynthesis -> CDP-diacylglycerol biosynthesis I
Evidence in the reference record: experimental
References: PMID 22910056, 21275641, 9370313, 10617610, 11544256, 1499720, 19150427, 2542283, 9401016, 10049376, 20332534, 16135509, 16267052, 20016004, 8408076, 1767529, 22090344

Summary (from the reference record of this pathway):
Phosphatidate (PA) is a central metabolite for the biosynthesis of triacylglycerols and major phospholipids such as phosphatidylcholine (PC), phosphatidylethanolamine (PE), phosphatidylserine (PS) and phosphatidylinositol (PI), the latter being synthesized through the metabolization of PA via the CDP-diacylglycerol pathway (see CDP-diacylglycerol biosynthesis I) [PMID 20332534]. Phosphatidate is known to be synthesized in yeast [PMID 10049376, 9401016] and mammals [PMID 9370313] by two pathways, one pathway takes the route via sn-glycerol 3-phosphate (G3P) (see phosphatidate biosynthesis II (the glycerol-3-phosphate pathway)) and the other pathway produces phosphatidate through glycerone phosphate (DHAP) (see phosphatidate biosynthesis I (the dihydroxyacetone pathway)). 

The impact of phosphatidate on the regulation of phospholipid biosynthesis has been under investigation for some time. It could be demonstrated that the transcriptional regulation of gene expression in Saccharomyces cerevisiae is subject to the content of phosphatidate in the cell which controls the biochemistry of enzymes active in the synthesis of phospholipids [PMID 21275641]. The formation of diacylglycerol (DAG), a precursor for triacylglycerol (TAG) and phospholipid biosynthesis, is catalyzed both by the triacylglycerol lipase TGL4 [PMID 16135509] and phosphatidate phosphatase PAH1 [PMID 2542283], the former catalyzing the degradation of TAG and the latter forming DAG by dephosphorylation of phosphatidate (PA). Both enzymes are regulated in their activity through a cyclin-dependent kinase (CDK1/CDC28) which phosphorylates both enzymes resulting in the activation of TGL4 and inactivation of PAH1 indicating their control of the flux in the DAG/TAG pathway, the gateway to phospholipids synthesis [PMID 19150427, 22910056]. 

In the G3P pathway glycerone phosphate is reduced to sn-glycerol 3-phosphate which is catalyzed by the NAD-dependent glycerol-3-phosphate dehydrogenase encoded in yeast by GPD1 [PMID 1499720]. Glycerol-3-phosphate is then the substrate for the two enzymes expressing dual glycerol-3-phosphate O-acyltransferase/dihydroxyacetone phosphate acyltransferase activity, i.e. SCT1p and GPT2p [PMID 11544256] which results in the formation of an lyso-phosphatidate. In the DHAP branch the latter enzymes also catalyze the esterification of glycerone phosphate with a fatty acid forming a lyso-glycerone phosphate which is subsequently reduced by the 1-acyl dihydroxyacetone phosphate reductase encoded by AYR1 [PMID 10617610] yielding the corresponding lyso-phosphatidate. In the last step of the pathway lyso-phosphatidate undergoes another acylation which forms the key product for phospholipid biosynthesis, i.e. phosphatidate. Because of the central metabolic position of phosphatidate it is not unexpected that many of the lyso-phospholipid acyltransferases accept lyso-phosphatidate, e.g. 1-oleoyl-sn-glycerol 3-phosphate as substrate and re-esterify it to the corresponding phosphatidate molecular species, e.g. bisoleoyl phosphatidate with varying efficiency. Besides the triacylglycerol lipases TGL4p [PMID 16135509, 16267052, 20332534] and TGL5p [PMID 16135509, 20016004] which also demonstrated oleoyl-CoA:lysophosphatidate acyltransferase (LPAT) activity the major LPATs in Saccharomyces cerevisiae are SLC1p [PMID 8408076, 1767529] and LOA1p [PMID 22090344] which have both a dual location at the endoplasmatic reticulum and lipid droplets in the yeast cell.

Reactions in order:
1. glycerone phosphate + oleoyl-CoA => 1-oleoyl-2-lyso-glycerone phosphate + coenzyme A (EC 2.3.1.42; RXN-15044)
   no enzyme is linked to this step in the database
2. 1-oleoyl-2-lyso-glycerone phosphate + NADPH + H+ => 1-oleoyl-sn-glycerol 3-phosphate + NADP+ (EC 1.1.1.101; RXN-15046)
   enzyme: 1-acyl dihydroxyacetone phosphate reductase, encoded by TP57577_TGAC_V2_GENE3710
   follows step 4
3. 1-oleoyl-sn-glycerol 3-phosphate + oleoyl-CoA => bisoleoyl phosphatidate + coenzyme A (EC 2.3.1.51; RXN-15043)
   no enzyme is linked to this step in the database
   follows step 4
4. sn-glycerol 3-phosphate + oleoyl-CoA => 1-oleoyl-sn-glycerol 3-phosphate + coenzyme A (EC 2.3.1.15; RXN-15045)
   no enzyme is linked to this step in the database
   follows step 5
5. glycerone phosphate + NADH + H+ => sn-glycerol 3-phosphate + NAD+ (EC 1.1.1.8; 1.1.1.8-RXN)
   enzyme: glycerol 3-phosphate dehydrogenase, encoded by TP57577_TGAC_V2_GENE21634, TP57577_TGAC_V2_GENE21639, TP57577_TGAC_V2_GENE29306, TP57577_TGAC_V2_GENE1131, TP57577_TGAC_V2_GENE18244, TP57577_TGAC_V2_GENE27028, TP57577_TGAC_V2_GENE20251
   enzyme: Glycerol-3-phosphate dehydrogenase, encoded by TP57577_TGAC_V2_GENE40483, TP57577_TGAC_V2_GENE38613, TP57577_TGAC_V2_GENE7608

Genes (11): TP57577_TGAC_V2_GENE3710, TP57577_TGAC_V2_GENE21634, TP57577_TGAC_V2_GENE21639, TP57577_TGAC_V2_GENE40483, TP57577_TGAC_V2_GENE29306, TP57577_TGAC_V2_GENE1131, TP57577_TGAC_V2_GENE38613, TP57577_TGAC_V2_GENE18244, TP57577_TGAC_V2_GENE27028, TP57577_TGAC_V2_GENE20251, TP57577_TGAC_V2_GENE7608
